Protein lipoylation via exogenous pathway in Paenibacillus sambharensis

Class: Protein modification. Proteins placed by automatic annotation (unreviewed entries).

Sub-pathway: protein N(6)-(lipoyl)lysine from lipoate
Step 1 of 2: lipoate--protein ligase (EC 6.3.1.20). Genes: DNH61_08900 (A0A2W1LMT6)
  L-lysyl-[lipoyl-carrier protein] + (R)-lipoate + ATP = N(6)-[(R)-lipoyl]-L-lysyl-[lipoyl-carrier protein] + AMP + diphosphate + H(+) [RHEA:49288]
